Phosphatidylglycerol biosynthesis in Palleronia aestuarii

Class: Phospholipid metabolism. Proteins placed by automatic annotation (unreviewed entries).

Sub-pathway: phosphatidylglycerol from CDP-diacylglycerol
Step 2 of 2: phosphatidylglycerophosphatase (EC 3.1.3.27). Genes: LX81_00408 (A0A2W7NTL4)
  a 1,2-diacyl-sn-glycero-3-phospho-(1'-sn-glycero-3'-phosphate) + H2O = a 1,2-diacyl-sn-glycero-3-phospho-(1'-sn-glycerol) + phosphate [RHEA:33751]
